A KEGG organism pathway
Organism: Microbacterium elymi (Prokaryotes > Bacteria > Actinomycetota > Microbacterium)
Projected from a reference pathway through KEGG orthologs, so not all of it need apply to this organism.
Only part of this genome's gene assignments is listed here.

## Reactions
- Dhurrin => (S)-4-Hydroxymandelonitrile. Dhurrin + H2O <=> (S)-4-Hydroxymandelonitrile + beta-D-Glucose (R10035, EC 3.2.1.21). Catalysed by beta-glucosidase: L2X98_06950, L2X98_22685, L2X98_24205, L2X98_29420.
- Glycine <=> L-Serine. 5,10-Methylenetetrahydrofolate + Glycine + H2O <=> Tetrahydrofolate + L-Serine (R00945, EC 2.1.2.1). Catalysed by glycine hydroxymethyltransferase: L2X98_19540.
- Prunasin => Mandelonitrile. Prunasin + H2O <=> Mandelonitrile + D-Glucose (R02558, EC 3.2.1.21). Catalysed by beta-glucosidase: L2X98_06950, L2X98_22685, L2X98_24205, L2X98_29420.
- Amygdalin => Prunasin. Prunasin + D-Glucose <=> Amygdalin + H2O (R02985, EC 3.2.1.21). Catalysed by beta-glucosidase: L2X98_06950, L2X98_22685, L2X98_24205, L2X98_29420.
- Lotaustralin => (2R)-2-Hydroxy-2-methylbutanenitrile. Lotaustralin + H2O <=> (2R)-2-Hydroxy-2-methylbutanenitrile + beta-D-Glucose (R10039, EC 3.2.1.21). Catalysed by beta-glucosidase: L2X98_06950, L2X98_22685, L2X98_24205, L2X98_29420.
- Linamarin => Acetone cyanohydrin. Linamarin + H2O <=> Acetone cyanohydrin + beta-D-Glucose (R10040, EC 3.2.1.21). Catalysed by beta-glucosidase: L2X98_06950, L2X98_22685, L2X98_24205, L2X98_29420.

Name of this pathway: Cyanoamino acid metabolism - Microbacterium elymi
KEGG pathway mely00460
Class: Metabolism > Metabolism of other amino acids
